Organism: Arabidopsis thaliana
Source: MapMan bin assignment (PLAZA 5.0)

Genes assigned to this bin (1):
- AT5G53045 (transcription factor)

MapMan bin: RNA processing > RNA modification > N6-threonylcarbamoylation > KEOPS/EKC threonylcarbamoyl-AMP synthase complex > component PCC1
Identifier: 16.5.2.2.4
Parent bin: RNA processing > RNA modification > N6-threonylcarbamoylation > KEOPS/EKC threonylcarbamoyl-AMP synthase complex
